Pathway: Benzoate degradation - Peribacillus simplex
KEGG pathway bsj00362
Organism: Peribacillus simplex (Prokaryotes > Bacteria > Bacilli > Peribacillus)
Genes are placed on KEGG's reference pathway by orthology. The organism may not use every step.
Class: Metabolism > Xenobiotics biodegradation and metabolism

Reactions
  Catechol => 2-Hydroxymuconate semialdehyde. Catechol + Oxygen <=> 2-Hydroxymuconate semialdehyde (R00816, EC 1.13.11.2). Catalysed by catechol 2,3-dioxygenase: UP17_19140.
  2-Hydroxy-2,4-pentadienoate => 4-Hydroxy-2-oxopentanoate. 2-Hydroxy-2,4-pentadienoate + H2O <=> 4-Hydroxy-2-oxopentanoate (R02601, EC 4.2.1.80). Catalysed by 2-keto-4-pentenoate hydratase: UP17_10515.
  4-Hydroxy-2-oxopentanoate => Acetaldehyde + Pyruvate. Acetaldehyde + Pyruvate <=> 4-Hydroxy-2-oxopentanoate (R00750, EC 4.1.3.39). Catalysed by 4-hydroxy 2-oxovalerate aldolase: UP17_10525.
  Acetaldehyde <=> Acetyl-CoA. Acetaldehyde + CoA + NAD+ <=> Acetyl-CoA + NADH + H+ (R00228, EC 1.2.1.10). Catalysed by acetaldehyde/propanal dehydrogenase: UP17_10520.
  2-Hydroxymuconate semialdehyde => 2-Hydroxymuconate. 2-Hydroxymuconate semialdehyde + NAD+ + H2O <=> 2-Hydroxymuconate + NADH + H+ (R02762, EC 1.2.1.85). Catalysed by aminomuconate-semialdehyde/2-hydroxymuconate-6-semialdehyde dehydrogenase: UP17_10510.
  2-Hydroxymuconate <=> gamma-Oxalocrotonate (R03966, EC 5.3.2.6). Catalysed by 4-oxalocrotonate tautomerase: UP17_24390.
  gamma-Oxalocrotonate => 2-Hydroxy-2,4-pentadienoate. gamma-Oxalocrotonate <=> 2-Hydroxy-2,4-pentadienoate + CO2 (R02602, EC 4.1.1.77). Catalysed by 2-oxo-3-hexenedioate decarboxylase: UP17_10530.
  3-Oxoadipyl-CoA => Succinyl-CoA + Acetyl-CoA. Succinyl-CoA + Acetyl-CoA <=> CoA + 3-Oxoadipyl-CoA (R00829, EC 2.3.1.16). Catalysed by acetyl-CoA acyltransferase: UP17_03745, UP17_23195.
  3-Hydroxypimeloyl-CoA => 3-Oxopimeloyl-CoA. 3-Hydroxypimeloyl-CoA + NAD+ <=> 3-Oxopimeloyl-CoA + NADH + H+ (R05305, EC 1.1.1.35). Catalysed by 3-hydroxyacyl-CoA dehydrogenase: UP17_23200.
  3-Oxopimeloyl-CoA => Glutaryl-CoA. 3-Oxopimeloyl-CoA + CoA <=> Glutaryl-CoA + Acetyl-CoA (R05586, EC 2.3.1.16). Catalysed by acetyl-CoA acyltransferase: UP17_03745, UP17_23195.
  Crotonoyl-CoA => (S)-3-Hydroxybutanoyl-CoA. (S)-3-Hydroxybutanoyl-CoA <=> Crotonoyl-CoA + H2O (R03026, EC 4.2.1.17). Catalysed by enoyl-CoA hydratase: UP17_04930; enoyl-CoA hydratase: UP17_17900.
  (S)-3-Hydroxybutanoyl-CoA => Acetoacetyl-CoA. (S)-3-Hydroxybutanoyl-CoA + NADP+ <=> Acetoacetyl-CoA + NADPH + H+ (R01976, EC 1.1.1.157). Catalysed by 3-hydroxybutyryl-CoA dehydrogenase: UP17_04945, UP17_19740, UP17_24330.
  Acetoacetyl-CoA => Acetyl-CoA. 2 Acetyl-CoA <=> CoA + Acetoacetyl-CoA (R00238, EC 2.3.1.16, 2.3.1.9). Catalysed by acetyl-CoA C-acetyltransferase: UP17_19640, UP17_19735, UP17_24335, UP17_11305; acetyl-CoA acyltransferase: UP17_03745, UP17_23195.
  Glutaryl-CoA => Glutaconyl-1-CoA. Glutaryl-CoA + Acceptor <=> Glutaconyl-1-CoA + Reduced acceptor (R05579, EC 1.3.99.32). Catalysed by glutaryl-CoA dehydrogenase (non-decarboxylating): UP17_06235.
  3-Hydroxybenzoate => 2,5-Dihydroxybenzoate. 3-Hydroxybenzoate + Oxygen + NADH + H+ <=> 2,5-Dihydroxybenzoate + NAD+ + H2O (R02589, EC 1.14.13.24). Catalysed by 3-hydroxybenzoate 6-monooxygenase: UP17_05920.
  3-Sulfocatechol => 2-Hydroxymuconate. 3-Sulfocatechol + Oxygen + H2O <=> 2-Hydroxymuconate + Sulfite (R07795, EC 1.13.11.2). Catalysed by catechol 2,3-dioxygenase: UP17_19140.

Modules complete in this genome
  Catechol meta-cleavage, catechol => acetyl-CoA / 4-methylcatechol => propanoyl-CoA (M00569)
